Organism: [Clostridium] citroniae WAL-17108
Category: Metabolite Pathway / Metabolic
Propagated by homology from SMP0002040

Summary:
Uracil is a pyrimidine nucleobase found in RNA, and can be used as a source of nitrogen for E. coli. There are at least three pathways through which uracil is degraded. This one begins with uracil, which originates from purine degradation. The putative monooxygenase enzyme rutA catalyzes the breakdown of uracil into peroxyaminoacrylate, using FMNH2 as a cofactor. Peroxyaminoacrylate is then broken down into both carbamic acid and 3-aminoacrylate following the addition of a water molecule by the putative isochorismatase family protein rutB. Carbamic acid can then spontaneously, with the addition of a hydrogen ion, split into an ammonium ion and a molecule of carbon dioxide. 3-aminoacrylate, on the other hand, is catalyzed by the UPF0076 protein rutC to form 2-aminoacrylic acid. This compound enters into a reaction catalyzed by protein rutD, which adds a water molecule and hydrogen ion and forms malonic semialdehyde with ammonium being a byproduct. Finally, the putative NADH dehydrogenase/NAD(P)H nitroreductase rutE complex converts malonic semialdehyde into hydroxypropionic acid, which is then used to form other necessary chemicals. The ammonium ions produced will be the important source of nitrogen for the bacteria.

Proteins:
3-oxoacyl-[acyl-carrier-protein] reductase

Genes in the diagram:
HMPREF9469_00455, HMPREF9469_03968, HMPREF9469_03299, HMPREF9469_02947, HMPREF9469_04169, HMPREF9469_00500

Compounds and other labels in the diagram:
2-Aminoacrylic acid; 3-Aminoacrylate; Ammonium; an unknown oxidized electron acceptor; an unknown reduced electron acceptor; Carbamic acid; Carbon dioxide; Flavin Mononucleotide; FMNH2; Hydrogen Ion; Hydroxypropionic acid; Malonic semialdehyde; NADP; NADPH; Oxygen; Peroxyaminoacrylate; Protein; Uracil; Water

Pathway: Uracil Degradation III (SMP0472026, PW492863)